Purine metabolism in Mesoaciditoga lauensis cd 1655R DSM 25116
Subsystem of EMBL GEMs Mesoaciditoga lauensis cd 1655R DSM 25116, a genome-scale metabolic model of Mesoaciditoga lauensis cd 1655R DSM 25116. It holds 3 reactions and 3 genes.
The model file names no subsystems; reactions are grouped by the subsystem or pathway that their identifiers have in BiGG, VMH, KEGG or MetaCyc, so a group may be only a fragment of its pathway.

- ATP + Deoxyadenosine => ADP + DAMP + H+ in the cytosol. Deoxyadenosine kinase (EC 2.7.1.76), encoded by WP_036222235.1.
- ATP + Deoxyguanosine => ADP + DGMP + H+ in the cytosol. Deoxyguanosine kinase (EC 2.7.1.113, 2.7.1.145, 2.7.1.74), encoded by WP_036222237.1.
- ATP + IDP => ADP + ITP in the cytosol. Nucleoside diphosphate kinase  ATPIDP (EC 2.7.4.6), encoded by WP_081895105.1.

Genes: WP_036222235.1, WP_036222237.1, WP_081895105.1